# Lus10004738.g targets (part 1 of 3)

Organism: Linum usitatissimum
Source: PlantRegMap
Method: promoter scan with the factor's binding motif, no further support

Genes with the motif in their promoter (5262):
Lus10000003.g, Lus10000026.g, Lus10000054.g, Lus10000093.g, Lus10000136.g, Lus10000177.g, Lus10000182.g, Lus10000191.g, Lus10000196.g, Lus10000210.g, Lus10000223.g, Lus10000227.g, Lus10000235.g, Lus10000239.g, Lus10000250.g, Lus10000258.g, Lus10000271.g, Lus10000286.g, Lus10000298.g, Lus10000299.g, Lus10000301.g, Lus10000305.g, Lus10000312.g, Lus10000321.g, Lus10000322.g,
Lus10000341.g, Lus10000342.g, Lus10000350.g, Lus10000360.g, Lus10000361.g, Lus10000376.g, Lus10000385.g, Lus10000386.g, Lus10000387.g, Lus10000405.g, Lus10000414.g, Lus10000417.g, Lus10000418.g, Lus10000440.g, Lus10000444.g, Lus10000445.g, Lus10000463.g, Lus10000487.g, Lus10000489.g, Lus10000490.g, Lus10000492.g, Lus10000499.g, Lus10000518.g, Lus10000525.g, Lus10000532.g,
Lus10000557.g, Lus10000561.g, Lus10000563.g, Lus10000566.g, Lus10000572.g, Lus10000590.g, Lus10000591.g, Lus10000594.g, Lus10000595.g, Lus10000597.g, Lus10000617.g, Lus10000621.g, Lus10000625.g, Lus10000628.g, Lus10000645.g, Lus10000646.g, Lus10000661.g, Lus10000663.g, Lus10000670.g, Lus10000684.g, Lus10000686.g, Lus10000687.g, Lus10000707.g, Lus10000718.g, Lus10000729.g,
Lus10000736.g, Lus10000773.g, Lus10000789.g, Lus10000797.g, Lus10000813.g, Lus10000819.g, Lus10000826.g, Lus10000827.g, Lus10000844.g, Lus10000853.g, Lus10000856.g, Lus10000858.g, Lus10000860.g, Lus10000868.g, Lus10000872.g, Lus10000875.g, Lus10000876.g, Lus10000883.g, Lus10000888.g, Lus10000891.g, Lus10000901.g, Lus10000924.g, Lus10000928.g, Lus10000939.g, Lus10000953.g,
Lus10000955.g, Lus10000959.g, Lus10000967.g, Lus10000968.g, Lus10000969.g, Lus10000970.g, Lus10000972.g, Lus10000973.g, Lus10000983.g, Lus10000985.g, Lus10000988.g, Lus10000998.g, Lus10001002.g, Lus10001004.g, Lus10001032.g, Lus10001041.g, Lus10001042.g, Lus10001060.g, Lus10001061.g, Lus10001074.g, Lus10001082.g, Lus10001101.g, Lus10001102.g, Lus10001120.g, Lus10001125.g,
Lus10001178.g, Lus10001192.g, Lus10001218.g, Lus10001230.g, Lus10001242.g, Lus10001251.g, Lus10001265.g, Lus10001266.g, Lus10001268.g, Lus10001269.g, Lus10001271.g, Lus10001278.g, Lus10001288.g, Lus10001289.g, Lus10001291.g, Lus10001294.g, Lus10001302.g, Lus10001311.g, Lus10001312.g, Lus10001318.g, Lus10001355.g, Lus10001363.g, Lus10001388.g, Lus10001404.g, Lus10001457.g,
Lus10001481.g, Lus10001492.g, Lus10001499.g, Lus10001502.g, Lus10001503.g, Lus10001516.g, Lus10001532.g, Lus10001533.g, Lus10001539.g, Lus10001542.g, Lus10001563.g, Lus10001571.g, Lus10001572.g, Lus10001574.g, Lus10001587.g, Lus10001588.g, Lus10001589.g, Lus10001604.g, Lus10001608.g, Lus10001621.g, Lus10001624.g, Lus10001627.g, Lus10001628.g, Lus10001644.g, Lus10001663.g,
Lus10001670.g, Lus10001671.g, Lus10001672.g, Lus10001682.g, Lus10001702.g, Lus10001721.g, Lus10001725.g, Lus10001735.g, Lus10001736.g, Lus10001752.g, Lus10001760.g, Lus10001761.g, Lus10001763.g, Lus10001778.g, Lus10001779.g, Lus10001784.g, Lus10001786.g, Lus10001795.g, Lus10001806.g, Lus10001813.g, Lus10001818.g, Lus10001837.g, Lus10001839.g, Lus10001848.g, Lus10001876.g,
Lus10001878.g, Lus10001880.g, Lus10001882.g, Lus10001886.g, Lus10001894.g, Lus10001900.g, Lus10001926.g, Lus10001934.g, Lus10001949.g, Lus10001956.g, Lus10001969.g, Lus10001972.g, Lus10001973.g, Lus10001977.g, Lus10001996.g, Lus10002012.g, Lus10002013.g, Lus10002027.g, Lus10002069.g, Lus10002079.g, Lus10002083.g, Lus10002085.g, Lus10002094.g, Lus10002100.g, Lus10002110.g,
Lus10002152.g, Lus10002154.g, Lus10002171.g, Lus10002173.g, Lus10002183.g, Lus10002186.g, Lus10002195.g, Lus10002197.g, Lus10002206.g, Lus10002210.g, Lus10002212.g, Lus10002238.g, Lus10002255.g, Lus10002298.g, Lus10002305.g, Lus10002306.g, Lus10002313.g, Lus10002314.g, Lus10002315.g, Lus10002335.g, Lus10002338.g, Lus10002341.g, Lus10002343.g, Lus10002345.g, Lus10002346.g,
Lus10002384.g, Lus10002385.g, Lus10002416.g, Lus10002427.g, Lus10002434.g, Lus10002440.g, Lus10002448.g, Lus10002449.g, Lus10002476.g, Lus10002481.g, Lus10002509.g, Lus10002544.g, Lus10002549.g, Lus10002562.g, Lus10002573.g, Lus10002578.g, Lus10002586.g, Lus10002588.g, Lus10002597.g, Lus10002599.g, Lus10002621.g, Lus10002622.g, Lus10002645.g, Lus10002654.g, Lus10002676.g,
Lus10002677.g, Lus10002678.g, Lus10002679.g, Lus10002685.g, Lus10002698.g, Lus10002710.g, Lus10002715.g, Lus10002719.g, Lus10002724.g, Lus10002739.g, Lus10002751.g, Lus10002759.g, Lus10002764.g, Lus10002767.g, Lus10002769.g, Lus10002770.g, Lus10002771.g, Lus10002772.g, Lus10002773.g, Lus10002787.g, Lus10002810.g, Lus10002811.g, Lus10002823.g, Lus10002829.g, Lus10002836.g,
Lus10002841.g, Lus10002843.g, Lus10002850.g, Lus10002853.g, Lus10002858.g, Lus10002862.g, Lus10002871.g, Lus10002872.g, Lus10002876.g, Lus10002880.g, Lus10002887.g, Lus10002895.g, Lus10002901.g, Lus10002904.g, Lus10002916.g, Lus10002920.g, Lus10002923.g, Lus10002927.g, Lus10002939.g, Lus10002941.g, Lus10002946.g, Lus10002955.g, Lus10002960.g, Lus10002963.g, Lus10002975.g,
Lus10002982.g, Lus10003003.g, Lus10003008.g, Lus10003020.g, Lus10003039.g, Lus10003053.g, Lus10003073.g, Lus10003100.g, Lus10003110.g, Lus10003120.g, Lus10003121.g, Lus10003131.g, Lus10003146.g, Lus10003150.g, Lus10003159.g, Lus10003160.g, Lus10003173.g, Lus10003180.g, Lus10003193.g, Lus10003196.g, Lus10003215.g, Lus10003219.g, Lus10003231.g, Lus10003270.g, Lus10003271.g,
Lus10003284.g, Lus10003317.g, Lus10003326.g, Lus10003327.g, Lus10003338.g, Lus10003344.g, Lus10003371.g, Lus10003373.g, Lus10003379.g, Lus10003388.g, Lus10003417.g, Lus10003432.g, Lus10003439.g, Lus10003444.g, Lus10003445.g, Lus10003460.g, Lus10003477.g, Lus10003480.g, Lus10003481.g, Lus10003487.g, Lus10003490.g, Lus10003491.g, Lus10003494.g, Lus10003516.g, Lus10003518.g,
Lus10003524.g, Lus10003525.g, Lus10003526.g, Lus10003536.g, Lus10003540.g, Lus10003541.g, Lus10003549.g, Lus10003554.g, Lus10003562.g, Lus10003582.g, Lus10003583.g, Lus10003589.g, Lus10003593.g, Lus10003605.g, Lus10003619.g, Lus10003624.g, Lus10003648.g, Lus10003657.g, Lus10003661.g, Lus10003664.g, Lus10003670.g, Lus10003689.g, Lus10003690.g, Lus10003702.g, Lus10003705.g,
Lus10003706.g, Lus10003715.g, Lus10003743.g, Lus10003751.g, Lus10003779.g, Lus10003787.g, Lus10003811.g, Lus10003820.g, Lus10003837.g, Lus10003845.g, Lus10003850.g, Lus10003864.g, Lus10003866.g, Lus10003874.g, Lus10003906.g, Lus10003914.g, Lus10003917.g, Lus10003918.g, Lus10003921.g, Lus10003943.g, Lus10003958.g, Lus10003959.g, Lus10003963.g, Lus10003966.g, Lus10003969.g,
Lus10003977.g, Lus10003981.g, Lus10004021.g, Lus10004022.g, Lus10004041.g, Lus10004045.g, Lus10004068.g, Lus10004070.g, Lus10004071.g, Lus10004077.g, Lus10004091.g, Lus10004095.g, Lus10004098.g, Lus10004099.g, Lus10004102.g, Lus10004106.g, Lus10004121.g, Lus10004124.g, Lus10004125.g, Lus10004130.g, Lus10004131.g, Lus10004147.g, Lus10004159.g, Lus10004166.g, Lus10004180.g,
Lus10004181.g, Lus10004193.g, Lus10004196.g, Lus10004201.g, Lus10004204.g, Lus10004216.g, Lus10004226.g, Lus10004228.g, Lus10004232.g, Lus10004248.g, Lus10004260.g, Lus10004266.g, Lus10004267.g, Lus10004276.g, Lus10004278.g, Lus10004286.g, Lus10004287.g, Lus10004312.g, Lus10004325.g, Lus10004328.g, Lus10004332.g, Lus10004336.g, Lus10004340.g, Lus10004357.g, Lus10004396.g,
Lus10004400.g, Lus10004401.g, Lus10004405.g, Lus10004432.g, Lus10004442.g, Lus10004453.g, Lus10004460.g, Lus10004463.g, Lus10004466.g, Lus10004474.g, Lus10004496.g, Lus10004535.g, Lus10004537.g, Lus10004541.g, Lus10004544.g, Lus10004549.g, Lus10004560.g, Lus10004563.g, Lus10004572.g, Lus10004594.g, Lus10004604.g, Lus10004607.g, Lus10004619.g, Lus10004621.g, Lus10004622.g,
Lus10004624.g, Lus10004627.g, Lus10004641.g, Lus10004643.g, Lus10004647.g, Lus10004648.g, Lus10004651.g, Lus10004654.g, Lus10004660.g, Lus10004693.g, Lus10004695.g, Lus10004702.g, Lus10004703.g, Lus10004708.g, Lus10004716.g, Lus10004729.g, Lus10004731.g, Lus10004743.g, Lus10004749.g, Lus10004762.g, Lus10004766.g, Lus10004814.g, Lus10004819.g, Lus10004852.g, Lus10004860.g,
Lus10004861.g, Lus10004862.g, Lus10004867.g, Lus10004873.g, Lus10004889.g, Lus10004917.g, Lus10004919.g, Lus10004963.g, Lus10004971.g, Lus10004973.g, Lus10004974.g, Lus10004977.g, Lus10004978.g, Lus10004987.g, Lus10005011.g, Lus10005019.g, Lus10005041.g, Lus10005046.g, Lus10005066.g, Lus10005069.g, Lus10005071.g, Lus10005078.g, Lus10005107.g, Lus10005112.g, Lus10005113.g,
Lus10005118.g, Lus10005120.g, Lus10005128.g, Lus10005135.g, Lus10005140.g, Lus10005152.g, Lus10005157.g, Lus10005174.g, Lus10005210.g, Lus10005211.g, Lus10005212.g, Lus10005226.g, Lus10005231.g, Lus10005242.g, Lus10005258.g, Lus10005279.g, Lus10005289.g, Lus10005295.g, Lus10005296.g, Lus10005305.g, Lus10005316.g, Lus10005333.g, Lus10005334.g, Lus10005335.g, Lus10005342.g,
Lus10005350.g, Lus10005357.g, Lus10005369.g, Lus10005372.g, Lus10005377.g, Lus10005384.g, Lus10005392.g, Lus10005419.g, Lus10005421.g, Lus10005427.g, Lus10005435.g, Lus10005436.g, Lus10005451.g, Lus10005456.g, Lus10005459.g, Lus10005460.g, Lus10005461.g, Lus10005489.g, Lus10005490.g, Lus10005518.g, Lus10005519.g, Lus10005520.g, Lus10005536.g, Lus10005537.g, Lus10005544.g,
Lus10005554.g, Lus10005555.g, Lus10005556.g, Lus10005561.g, Lus10005563.g, Lus10005572.g, Lus10005573.g, Lus10005574.g, Lus10005579.g, Lus10005586.g, Lus10005587.g, Lus10005591.g, Lus10005628.g, Lus10005629.g, Lus10005635.g, Lus10005641.g, Lus10005649.g, Lus10005664.g, Lus10005668.g, Lus10005691.g, Lus10005702.g, Lus10005704.g, Lus10005707.g, Lus10005715.g, Lus10005719.g,
Lus10005720.g, Lus10005724.g, Lus10005730.g, Lus10005731.g, Lus10005736.g, Lus10005743.g, Lus10005764.g, Lus10005766.g, Lus10005778.g, Lus10005785.g, Lus10005801.g, Lus10005809.g, Lus10005816.g, Lus10005818.g, Lus10005845.g, Lus10005880.g, Lus10005893.g, Lus10005902.g, Lus10005904.g, Lus10005911.g, Lus10005915.g, Lus10005923.g, Lus10005938.g, Lus10005950.g, Lus10005967.g,
Lus10005975.g, Lus10005980.g, Lus10005989.g, Lus10005990.g, Lus10005991.g, Lus10005994.g, Lus10005996.g, Lus10005999.g, Lus10006002.g, Lus10006004.g, Lus10006012.g, Lus10006024.g, Lus10006050.g, Lus10006058.g, Lus10006066.g, Lus10006069.g, Lus10006079.g, Lus10006089.g, Lus10006091.g, Lus10006095.g, Lus10006100.g, Lus10006111.g, Lus10006119.g, Lus10006131.g, Lus10006133.g,
Lus10006148.g, Lus10006159.g, Lus10006160.g, Lus10006170.g, Lus10006172.g, Lus10006173.g, Lus10006195.g, Lus10006208.g, Lus10006209.g, Lus10006224.g, Lus10006225.g, Lus10006228.g, Lus10006233.g, Lus10006236.g, Lus10006237.g, Lus10006239.g, Lus10006249.g, Lus10006251.g, Lus10006270.g, Lus10006278.g, Lus10006279.g, Lus10006297.g, Lus10006304.g, Lus10006305.g, Lus10006350.g,
Lus10006351.g, Lus10006361.g, Lus10006365.g, Lus10006377.g, Lus10006385.g, Lus10006391.g, Lus10006392.g, Lus10006413.g, Lus10006433.g, Lus10006434.g, Lus10006450.g, Lus10006453.g, Lus10006466.g, Lus10006467.g, Lus10006468.g, Lus10006469.g, Lus10006475.g, Lus10006483.g, Lus10006495.g, Lus10006500.g, Lus10006504.g, Lus10006506.g, Lus10006507.g, Lus10006508.g, Lus10006520.g,
Lus10006528.g, Lus10006546.g, Lus10006570.g, Lus10006572.g, Lus10006580.g, Lus10006581.g, Lus10006587.g, Lus10006598.g, Lus10006602.g, Lus10006610.g, Lus10006611.g, Lus10006615.g, Lus10006616.g, Lus10006622.g, Lus10006637.g, Lus10006639.g, Lus10006653.g, Lus10006664.g, Lus10006674.g, Lus10006676.g, Lus10006685.g, Lus10006697.g, Lus10006713.g, Lus10006717.g, Lus10006720.g,
Lus10006721.g, Lus10006722.g, Lus10006728.g, Lus10006739.g, Lus10006749.g, Lus10006766.g, Lus10006771.g, Lus10006774.g, Lus10006786.g, Lus10006788.g, Lus10006791.g, Lus10006792.g, Lus10006796.g, Lus10006800.g, Lus10006823.g, Lus10006830.g, Lus10006831.g, Lus10006854.g, Lus10006871.g, Lus10006912.g, Lus10006920.g, Lus10006927.g, Lus10006935.g, Lus10006948.g, Lus10006958.g,
Lus10006961.g, Lus10006968.g, Lus10006980.g, Lus10006991.g, Lus10006992.g, Lus10006995.g, Lus10006996.g, Lus10007007.g, Lus10007018.g, Lus10007029.g, Lus10007050.g, Lus10007076.g, Lus10007079.g, Lus10007083.g, Lus10007092.g, Lus10007096.g, Lus10007101.g, Lus10007132.g, Lus10007150.g, Lus10007156.g, Lus10007162.g, Lus10007166.g, Lus10007167.g, Lus10007177.g, Lus10007184.g,
Lus10007186.g, Lus10007200.g, Lus10007204.g, Lus10007205.g, Lus10007206.g, Lus10007218.g, Lus10007220.g, Lus10007232.g, Lus10007244.g, Lus10007280.g, Lus10007282.g, Lus10007284.g, Lus10007291.g, Lus10007294.g, Lus10007298.g, Lus10007314.g, Lus10007322.g, Lus10007326.g, Lus10007341.g, Lus10007353.g, Lus10007357.g, Lus10007361.g, Lus10007366.g, Lus10007391.g, Lus10007394.g,
Lus10007409.g, Lus10007412.g, Lus10007417.g, Lus10007422.g, Lus10007445.g, Lus10007467.g, Lus10007468.g, Lus10007470.g, Lus10007484.g, Lus10007487.g, Lus10007492.g, Lus10007495.g, Lus10007507.g, Lus10007508.g, Lus10007520.g, Lus10007530.g, Lus10007580.g, Lus10007581.g, Lus10007585.g, Lus10007588.g, Lus10007599.g, Lus10007601.g, Lus10007602.g, Lus10007603.g, Lus10007604.g,
Lus10007608.g, Lus10007613.g, Lus10007614.g, Lus10007615.g, Lus10007616.g, Lus10007620.g, Lus10007642.g, Lus10007645.g, Lus10007646.g, Lus10007647.g, Lus10007649.g, Lus10007662.g, Lus10007679.g, Lus10007692.g, Lus10007702.g, Lus10007709.g, Lus10007715.g, Lus10007717.g, Lus10007735.g, Lus10007743.g, Lus10007744.g, Lus10007745.g, Lus10007746.g, Lus10007755.g, Lus10007757.g,
Lus10007761.g, Lus10007762.g, Lus10007764.g, Lus10007775.g, Lus10007791.g, Lus10007792.g, Lus10007794.g, Lus10007804.g, Lus10007815.g, Lus10007847.g, Lus10007863.g, Lus10007865.g, Lus10007867.g, Lus10007874.g, Lus10007879.g, Lus10007883.g, Lus10007888.g, Lus10007907.g, Lus10007913.g, Lus10007918.g, Lus10007923.g, Lus10007924.g, Lus10007925.g, Lus10007930.g, Lus10007938.g,
Lus10007941.g, Lus10007952.g, Lus10007954.g, Lus10007955.g, Lus10007963.g, Lus10007965.g, Lus10007966.g, Lus10007967.g, Lus10007971.g, Lus10007972.g, Lus10007973.g, Lus10007982.g, Lus10008007.g, Lus10008012.g, Lus10008025.g, Lus10008065.g, Lus10008085.g, Lus10008091.g, Lus10008097.g, Lus10008098.g, Lus10008101.g, Lus10008113.g, Lus10008114.g, Lus10008118.g, Lus10008128.g,
Lus10008139.g, Lus10008169.g, Lus10008177.g, Lus10008185.g, Lus10008187.g, Lus10008200.g, Lus10008216.g, Lus10008237.g, Lus10008242.g, Lus10008274.g, Lus10008299.g, Lus10008305.g, Lus10008322.g, Lus10008357.g, Lus10008358.g, Lus10008390.g, Lus10008400.g, Lus10008401.g, Lus10008405.g, Lus10008462.g, Lus10008464.g, Lus10008484.g, Lus10008492.g, Lus10008511.g, Lus10008521.g,
Lus10008527.g, Lus10008556.g, Lus10008562.g, Lus10008590.g, Lus10008592.g, Lus10008595.g, Lus10008597.g, Lus10008605.g, Lus10008625.g, Lus10008628.g, Lus10008631.g, Lus10008637.g, Lus10008660.g, Lus10008684.g, Lus10008688.g, Lus10008690.g, Lus10008693.g, Lus10008702.g, Lus10008719.g, Lus10008729.g, Lus10008732.g, Lus10008742.g, Lus10008772.g, Lus10008782.g, Lus10008790.g,
Lus10008796.g, Lus10008800.g, Lus10008801.g, Lus10008803.g, Lus10008810.g, Lus10008817.g, Lus10008819.g, Lus10008820.g, Lus10008828.g, Lus10008839.g, Lus10008842.g, Lus10008879.g, Lus10008886.g, Lus10008893.g, Lus10008902.g, Lus10008906.g, Lus10008907.g, Lus10008937.g, Lus10008939.g, Lus10008948.g, Lus10008950.g, Lus10008951.g, Lus10008954.g, Lus10008959.g, Lus10008981.g,
Lus10008993.g, Lus10009005.g, Lus10009012.g, Lus10009018.g, Lus10009019.g, Lus10009021.g, Lus10009022.g, Lus10009024.g, Lus10009033.g, Lus10009037.g, Lus10009038.g, Lus10009039.g, Lus10009041.g, Lus10009054.g, Lus10009056.g, Lus10009059.g, Lus10009065.g, Lus10009080.g, Lus10009093.g, Lus10009105.g, Lus10009106.g, Lus10009122.g, Lus10009133.g, Lus10009134.g, Lus10009136.g,
Lus10009141.g, Lus10009147.g, Lus10009149.g, Lus10009165.g, Lus10009172.g, Lus10009180.g, Lus10009198.g, Lus10009233.g, Lus10009238.g, Lus10009240.g, Lus10009247.g, Lus10009248.g, Lus10009249.g, Lus10009252.g, Lus10009254.g, Lus10009265.g, Lus10009284.g, Lus10009289.g, Lus10009298.g, Lus10009305.g, Lus10009309.g, Lus10009312.g, Lus10009325.g, Lus10009327.g, Lus10009332.g,
Lus10009335.g, Lus10009337.g, Lus10009339.g, Lus10009357.g, Lus10009368.g, Lus10009374.g, Lus10009375.g, Lus10009382.g, Lus10009391.g, Lus10009411.g, Lus10009416.g, Lus10009424.g, Lus10009442.g, Lus10009445.g, Lus10009446.g, Lus10009461.g, Lus10009462.g, Lus10009468.g, Lus10009474.g, Lus10009475.g, Lus10009493.g, Lus10009500.g, Lus10009501.g, Lus10009514.g, Lus10009519.g,
Lus10009546.g, Lus10009547.g, Lus10009552.g, Lus10009580.g, Lus10009586.g, Lus10009588.g, Lus10009590.g, Lus10009602.g, Lus10009610.g, Lus10009611.g, Lus10009642.g, Lus10009643.g, Lus10009645.g, Lus10009654.g, Lus10009659.g, Lus10009660.g, Lus10009667.g, Lus10009668.g, Lus10009670.g, Lus10009676.g, Lus10009677.g, Lus10009679.g, Lus10009685.g, Lus10009693.g, Lus10009697.g,
Lus10009716.g, Lus10009718.g, Lus10009726.g, Lus10009751.g, Lus10009778.g, Lus10009785.g, Lus10009793.g, Lus10009801.g, Lus10009809.g, Lus10009821.g, Lus10009836.g, Lus10009851.g, Lus10009854.g, Lus10009857.g, Lus10009863.g, Lus10009866.g, Lus10009869.g, Lus10009873.g, Lus10009885.g, Lus10009890.g, Lus10009895.g, Lus10009904.g, Lus10009907.g, Lus10009928.g, Lus10009930.g,
Lus10009933.g, Lus10009940.g, Lus10009951.g, Lus10009966.g, Lus10009969.g, Lus10009979.g, Lus10009983.g, Lus10009994.g, Lus10009995.g, Lus10010014.g, Lus10010018.g, Lus10010020.g, Lus10010025.g, Lus10010027.g, Lus10010032.g, Lus10010053.g, Lus10010073.g, Lus10010087.g, Lus10010092.g, Lus10010094.g, Lus10010107.g, Lus10010108.g, Lus10010157.g, Lus10010159.g, Lus10010162.g,
Lus10010176.g, Lus10010180.g, Lus10010181.g, Lus10010182.g, Lus10010187.g, Lus10010193.g, Lus10010194.g, Lus10010200.g, Lus10010203.g, Lus10010210.g, Lus10010224.g, Lus10010239.g, Lus10010241.g, Lus10010244.g, Lus10010256.g, Lus10010269.g, Lus10010276.g, Lus10010277.g, Lus10010283.g, Lus10010284.g, Lus10010285.g, Lus10010286.g, Lus10010287.g, Lus10010289.g, Lus10010295.g,
Lus10010297.g, Lus10010302.g, Lus10010305.g, Lus10010316.g, Lus10010329.g, Lus10010335.g, Lus10010342.g, Lus10010343.g, Lus10010348.g, Lus10010353.g, Lus10010385.g, Lus10010404.g, Lus10010406.g, Lus10010407.g, Lus10010409.g, Lus10010410.g, Lus10010411.g, Lus10010416.g, Lus10010417.g, Lus10010418.g, Lus10010419.g, Lus10010422.g, Lus10010431.g, Lus10010435.g, Lus10010438.g,
Lus10010442.g, Lus10010484.g, Lus10010493.g, Lus10010518.g, Lus10010529.g, Lus10010535.g, Lus10010561.g, Lus10010598.g, Lus10010613.g, Lus10010617.g, Lus10010627.g, Lus10010642.g, Lus10010669.g, Lus10010684.g, Lus10010692.g, Lus10010693.g, Lus10010700.g, Lus10010707.g, Lus10010715.g, Lus10010717.g, Lus10010741.g, Lus10010770.g, Lus10010781.g, Lus10010786.g, Lus10010789.g,
Lus10010794.g, Lus10010813.g, Lus10010824.g, Lus10010837.g, Lus10010854.g, Lus10010858.g, Lus10010860.g, Lus10010869.g, Lus10010871.g, Lus10010888.g, Lus10010895.g, Lus10010903.g, Lus10010907.g, Lus10010918.g, Lus10010922.g, Lus10010945.g, Lus10010952.g, Lus10010960.g, Lus10010972.g, Lus10010973.g, Lus10010978.g, Lus10010983.g, Lus10010990.g, Lus10010991.g, Lus10010999.g,
Lus10011005.g, Lus10011016.g, Lus10011020.g, Lus10011023.g, Lus10011037.g, Lus10011062.g, Lus10011078.g, Lus10011085.g, Lus10011094.g, Lus10011109.g, Lus10011117.g, Lus10011119.g, Lus10011120.g, Lus10011124.g, Lus10011138.g, Lus10011142.g, Lus10011146.g, Lus10011147.g, Lus10011173.g, Lus10011179.g, Lus10011183.g, Lus10011185.g, Lus10011192.g, Lus10011195.g, Lus10011206.g,
Lus10011208.g, Lus10011210.g, Lus10011224.g, Lus10011227.g, Lus10011232.g, Lus10011235.g, Lus10011266.g, Lus10011270.g, Lus10011271.g, Lus10011274.g, Lus10011279.g, Lus10011300.g, Lus10011328.g, Lus10011336.g, Lus10011343.g, Lus10011364.g, Lus10011366.g, Lus10011368.g, Lus10011378.g, Lus10011382.g, Lus10011393.g, Lus10011406.g, Lus10011408.g, Lus10011412.g, Lus10011413.g,
Lus10011425.g, Lus10011430.g, Lus10011432.g, Lus10011462.g, Lus10011480.g, Lus10011483.g, Lus10011488.g, Lus10011499.g, Lus10011501.g, Lus10011503.g, Lus10011506.g, Lus10011520.g, Lus10011549.g, Lus10011552.g, Lus10011564.g, Lus10011567.g, Lus10011572.g, Lus10011574.g, Lus10011575.g, Lus10011576.g, Lus10011580.g, Lus10011585.g, Lus10011590.g, Lus10011621.g, Lus10011627.g,
Lus10011628.g, Lus10011635.g, Lus10011637.g, Lus10011645.g, Lus10011665.g, Lus10011670.g, Lus10011682.g, Lus10011696.g, Lus10011723.g, Lus10011732.g, Lus10011749.g, Lus10011760.g, Lus10011765.g, Lus10011782.g, Lus10011785.g, Lus10011792.g, Lus10011800.g, Lus10011840.g, Lus10011846.g, Lus10011850.g, Lus10011860.g, Lus10011861.g, Lus10011869.g, Lus10011878.g, Lus10011881.g,
Lus10011892.g, Lus10011893.g, Lus10011897.g, Lus10011907.g, Lus10011918.g, Lus10011923.g, Lus10011940.g, Lus10011949.g, Lus10011959.g, Lus10011967.g, Lus10011981.g, Lus10012000.g, Lus10012001.g, Lus10012007.g, Lus10012021.g, Lus10012022.g, Lus10012051.g, Lus10012055.g, Lus10012056.g, Lus10012061.g, Lus10012076.g, Lus10012082.g, Lus10012093.g, Lus10012102.g, Lus10012104.g,
Lus10012121.g, Lus10012122.g, Lus10012123.g, Lus10012129.g, Lus10012131.g, Lus10012134.g, Lus10012139.g, Lus10012140.g, Lus10012142.g, Lus10012146.g, Lus10012147.g, Lus10012158.g, Lus10012160.g, Lus10012166.g, Lus10012168.g, Lus10012181.g, Lus10012199.g, Lus10012215.g, Lus10012216.g, Lus10012219.g, Lus10012220.g, Lus10012223.g, Lus10012224.g, Lus10012227.g, Lus10012229.g,
Lus10012232.g, Lus10012246.g, Lus10012254.g, Lus10012256.g, Lus10012263.g, Lus10012268.g, Lus10012272.g, Lus10012273.g, Lus10012275.g, Lus10012277.g, Lus10012290.g, Lus10012305.g, Lus10012316.g, Lus10012319.g, Lus10012331.g, Lus10012335.g, Lus10012344.g, Lus10012360.g, Lus10012387.g, Lus10012388.g, Lus10012431.g, Lus10012465.g, Lus10012469.g, Lus10012487.g, Lus10012507.g,
Lus10012516.g, Lus10012518.g, Lus10012531.g, Lus10012535.g, Lus10012558.g, Lus10012562.g, Lus10012566.g, Lus10012568.g, Lus10012605.g, Lus10012611.g, Lus10012612.g, Lus10012638.g, Lus10012650.g, Lus10012653.g, Lus10012658.g, Lus10012678.g, Lus10012690.g, Lus10012693.g, Lus10012700.g, Lus10012704.g, Lus10012713.g, Lus10012723.g, Lus10012725.g, Lus10012731.g, Lus10012741.g,
Lus10012743.g, Lus10012753.g, Lus10012754.g, Lus10012775.g, Lus10012781.g, Lus10012782.g, Lus10012803.g, Lus10012808.g, Lus10012814.g, Lus10012816.g, Lus10012824.g, Lus10012825.g, Lus10012827.g, Lus10012834.g, Lus10012839.g, Lus10012844.g, Lus10012856.g, Lus10012858.g, Lus10012861.g, Lus10012874.g, Lus10012876.g, Lus10012877.g, Lus10012879.g, Lus10012884.g, Lus10012886.g,
Lus10012887.g, Lus10012894.g, Lus10012895.g, Lus10012896.g, Lus10012907.g, Lus10012908.g, Lus10012909.g, Lus10012918.g, Lus10012930.g, Lus10012934.g, Lus10012944.g, Lus10012951.g, Lus10012961.g, Lus10012972.g, Lus10012995.g, Lus10013002.g, Lus10013006.g, Lus10013012.g, Lus10013013.g, Lus10013034.g, Lus10013035.g, Lus10013048.g, Lus10013061.g, Lus10013068.g, Lus10013092.g,
Lus10013099.g, Lus10013118.g, Lus10013119.g, Lus10013124.g, Lus10013129.g, Lus10013133.g, Lus10013142.g, Lus10013149.g, Lus10013150.g, Lus10013151.g, Lus10013154.g, Lus10013155.g, Lus10013165.g, Lus10013186.g, Lus10013189.g, Lus10013191.g, Lus10013211.g, Lus10013214.g, Lus10013221.g, Lus10013231.g, Lus10013236.g, Lus10013238.g, Lus10013275.g, Lus10013281.g, Lus10013286.g,
Lus10013291.g, Lus10013298.g, Lus10013315.g, Lus10013316.g, Lus10013321.g, Lus10013324.g, Lus10013325.g, Lus10013327.g, Lus10013329.g, Lus10013331.g, Lus10013344.g, Lus10013345.g, Lus10013352.g, Lus10013353.g, Lus10013354.g, Lus10013355.g, Lus10013358.g, Lus10013361.g, Lus10013396.g, Lus10013409.g, Lus10013420.g, Lus10013425.g, Lus10013437.g, Lus10013446.g, Lus10013448.g,
Lus10013460.g, Lus10013476.g, Lus10013479.g, Lus10013488.g, Lus10013493.g, Lus10013494.g, Lus10013495.g, Lus10013497.g, Lus10013510.g, Lus10013513.g, Lus10013540.g, Lus10013542.g, Lus10013558.g, Lus10013572.g, Lus10013586.g, Lus10013593.g, Lus10013609.g, Lus10013615.g, Lus10013629.g, Lus10013642.g, Lus10013645.g, Lus10013656.g, Lus10013663.g, Lus10013673.g, Lus10013681.g,
Lus10013682.g, Lus10013684.g, Lus10013687.g, Lus10013691.g, Lus10013696.g, Lus10013698.g, Lus10013704.g, Lus10013711.g, Lus10013717.g, Lus10013719.g, Lus10013720.g, Lus10013730.g, Lus10013735.g, Lus10013752.g, Lus10013756.g, Lus10013757.g, Lus10013759.g, Lus10013762.g, Lus10013769.g, Lus10013787.g, Lus10013789.g, Lus10013805.g, Lus10013826.g, Lus10013834.g, Lus10013835.g,
Lus10013848.g, Lus10013849.g, Lus10013856.g, Lus10013866.g, Lus10013870.g, Lus10013871.g, Lus10013872.g, Lus10013874.g, Lus10013875.g, Lus10013876.g, Lus10013886.g, Lus10013896.g, Lus10013908.g, Lus10013922.g, Lus10013923.g, Lus10013924.g, Lus10013932.g, Lus10013936.g, Lus10013938.g, Lus10013940.g, Lus10013941.g, Lus10013951.g, Lus10013956.g, Lus10013962.g, Lus10013965.g,
Lus10013966.g, Lus10013967.g, Lus10013972.g, Lus10013993.g, Lus10014001.g, Lus10014002.g, Lus10014003.g, Lus10014009.g, Lus10014014.g, Lus10014025.g, Lus10014037.g, Lus10014038.g, Lus10014041.g, Lus10014049.g, Lus10014062.g, Lus10014070.g, Lus10014072.g, Lus10014093.g, Lus10014106.g, Lus10014112.g, Lus10014124.g, Lus10014147.g, Lus10014155.g, Lus10014164.g, Lus10014170.g,
Lus10014185.g, Lus10014200.g, Lus10014206.g, Lus10014211.g, Lus10014223.g, Lus10014233.g, Lus10014236.g, Lus10014237.g, Lus10014238.g, Lus10014239.g, Lus10014248.g, Lus10014253.g, Lus10014260.g, Lus10014264.g, Lus10014269.g, Lus10014270.g, Lus10014286.g, Lus10014294.g, Lus10014309.g, Lus10014319.g, Lus10014321.g, Lus10014322.g, Lus10014327.g, Lus10014344.g, Lus10014348.g,
Lus10014356.g, Lus10014368.g, Lus10014369.g, Lus10014374.g, Lus10014378.g, Lus10014391.g, Lus10014392.g, Lus10014396.g, Lus10014421.g, Lus10014430.g, Lus10014441.g, Lus10014444.g, Lus10014463.g, Lus10014464.g, Lus10014469.g, Lus10014471.g, Lus10014495.g, Lus10014499.g, Lus10014501.g, Lus10014517.g, Lus10014525.g, Lus10014530.g, Lus10014531.g, Lus10014533.g, Lus10014534.g,
Lus10014541.g, Lus10014542.g, Lus10014544.g, Lus10014562.g, Lus10014565.g, Lus10014598.g, Lus10014602.g, Lus10014607.g, Lus10014612.g, Lus10014617.g, Lus10014678.g, Lus10014684.g, Lus10014696.g, Lus10014698.g, Lus10014700.g, Lus10014701.g, Lus10014703.g, Lus10014706.g, Lus10014733.g, Lus10014736.g, Lus10014747.g, Lus10014749.g, Lus10014751.g, Lus10014764.g, Lus10014785.g,
Lus10014787.g, Lus10014794.g, Lus10014814.g, Lus10014821.g, Lus10014830.g, Lus10014832.g, Lus10014844.g, Lus10014850.g, Lus10014853.g, Lus10014887.g, Lus10014917.g, Lus10014918.g, Lus10014928.g, Lus10014929.g, Lus10014935.g, Lus10014937.g, Lus10014938.g, Lus10014941.g, Lus10014945.g, Lus10014949.g, Lus10014968.g, Lus10014975.g, Lus10014981.g, Lus10014998.g, Lus10014999.g,
Lus10015004.g, Lus10015005.g, Lus10015006.g, Lus10015008.g, Lus10015011.g, Lus10015014.g, Lus10015015.g, Lus10015022.g, Lus10015026.g, Lus10015043.g, Lus10015048.g, Lus10015058.g, Lus10015068.g, Lus10015083.g, Lus10015085.g, Lus10015103.g, Lus10015104.g, Lus10015108.g, Lus10015114.g, Lus10015138.g, Lus10015145.g, Lus10015149.g, Lus10015154.g, Lus10015160.g, Lus10015167.g
